S-adenosyl-L-methionine biosynthesis in Denitromonas halophila

Class: Amino-acid biosynthesis. Proteins placed by automatic annotation (unreviewed entries).

Sub-pathway: S-adenosyl-L-methionine from L-methionine
Step 1 of 1: methionine adenosyltransferase (EC 2.5.1.6). Genes: metK (FHP91_09095, A0A557QY20)
  L-methionine + ATP + H2O = S-adenosyl-L-methionine + phosphate + diphosphate [RHEA:21080]
